# Terpenoid backbone biosynthesis - Pseudoxanthomonas japonensis
KEGG pathway pjp00900
Organism: Pseudoxanthomonas japonensis (Prokaryotes > Bacteria > other Gammaproteobacteria > Pseudoxanthomonas)
The steps and any description are KEGG's general ones. This genome's genes are matched to them by orthology.
Only part of this genome's gene assignments is listed here.
Class: Metabolism > Metabolism of terpenoids and polyketides

[C5 isoprenoid biosynthesis, non-mevalonate pathway (module M00096, partly present)]
Step 1: D-Glyceraldehyde 3-phosphate + Pyruvate <=> 1-Deoxy-D-xylulose 5-phosphate. Pyruvate + D-Glyceraldehyde 3-phosphate <=> 1-Deoxy-D-xylulose 5-phosphate + CO2 (R05636, EC 2.2.1.7). Catalysed by 1-deoxy-D-xylulose-5-phosphate synthase: dxs (LAG73_03550).
Step 2: 1-Deoxy-D-xylulose 5-phosphate => 2-C-Methyl-D-erythritol 4-phosphate. 2-C-Methyl-D-erythritol 4-phosphate + NADP+ <=> 1-Deoxy-D-xylulose 5-phosphate + NADPH + H+ (R05688, EC 1.1.1.267). Catalysed by 1-deoxy-D-xylulose-5-phosphate reductoisomerase: LAG73_04040.
Step 3: 2-C-Methyl-D-erythritol 4-phosphate => 4-(Cytidine 5'-diphospho)-2-C-methyl-D-erythritol. 2-C-Methyl-D-erythritol 4-phosphate + CTP <=> 4-(Cytidine 5'-diphospho)-2-C-methyl-D-erythritol + Diphosphate (R05633, EC 2.7.7.60). Catalysed by 2-C-methyl-D-erythritol 4-phosphate cytidylyltransferase: ispD (LAG73_11690).
Step 4: 4-(Cytidine 5'-diphospho)-2-C-methyl-D-erythritol => 2-Phospho-4-(cytidine 5'-diphospho)-2-C-methyl-D-erythritol. 4-(Cytidine 5'-diphospho)-2-C-methyl-D-erythritol + ATP <=> 2-Phospho-4-(cytidine 5'-diphospho)-2-C-methyl-D-erythritol + ADP (R05634, EC 2.7.1.148). Catalysed by 4-diphosphocytidyl-2-C-methyl-D-erythritol kinase: ispE (LAG73_12735).
Step 5: 2-Phospho-4-(cytidine 5'-diphospho)-2-C-methyl-D-erythritol => 2-C-Methyl-D-erythritol 2,4-cyclodiphosphate. 2-Phospho-4-(cytidine 5'-diphospho)-2-C-methyl-D-erythritol <=> 2-C-Methyl-D-erythritol 2,4-cyclodiphosphate + CMP (R05637, EC 4.6.1.12). Catalysed by 2-C-methyl-D-erythritol 2,4-cyclodiphosphate synthase: ispF (LAG73_11685).
Step 6: 2-C-Methyl-D-erythritol 2,4-cyclodiphosphate => 1-Hydroxy-2-methyl-2-butenyl 4-diphosphate. 2-C-Methyl-D-erythritol 2,4-cyclodiphosphate + 2 Reduced ferredoxin <=> 1-Hydroxy-2-methyl-2-butenyl 4-diphosphate + H2O + 2 Oxidized ferredoxin (R08689, EC 1.17.7.1). Catalysed by (E)-4-hydroxy-3-methylbut-2-enyl-diphosphate synthase: ispG (LAG73_09900). Alternatively: 1-Hydroxy-2-methyl-2-butenyl 4-diphosphate + H2O + Oxidized flavodoxin <=> 2-C-Methyl-D-erythritol 2,4-cyclodiphosphate + Reduced flavodoxin (R10859, EC 1.17.7.3). Catalysed by (E)-4-hydroxy-3-methylbut-2-enyl-diphosphate synthase: ispG.
Step 7: 1-Hydroxy-2-methyl-2-butenyl 4-diphosphate => Isopentenyl diphosphate. 1-Hydroxy-2-methyl-2-butenyl 4-diphosphate + 2 Reduced ferredoxin + 2 H+ <=> Isopentenyl diphosphate + 2 Oxidized ferredoxin + H2O (R05884, EC 1.17.7.4). Catalysed by 4-hydroxy-3-methylbut-2-en-1-yl diphosphate reductase: ispH (LAG73_04335).
Step 8: Isopentenyl diphosphate <=> Dimethylallyl diphosphate. Reaction R01123.

[C10-C20 isoprenoid biosynthesis, bacteria (module M00364, partly present)]
Step 1: Dimethylallyl diphosphate + Isopentenyl diphosphate => Geranyl diphosphate. Dimethylallyl diphosphate + Isopentenyl diphosphate <=> Diphosphate + Geranyl diphosphate (R01658, EC 2.5.1.1). Catalysed by farnesyl diphosphate synthase: LAG73_03955.
Step 2: Geranyl diphosphate + Isopentenyl diphosphate => trans,trans-Farnesyl diphosphate. Geranyl diphosphate + Isopentenyl diphosphate <=> Diphosphate + trans,trans-Farnesyl diphosphate (R02003, EC 2.5.1.10). Catalysed by farnesyl diphosphate synthase: LAG73_03955.
Step 3: trans,trans-Farnesyl diphosphate + Isopentenyl diphosphate => Geranylgeranyl diphosphate. Reaction R02061.

[Further reactions]
- Acetyl-CoA <=> Acetoacetyl-CoA. 2 Acetyl-CoA <=> CoA + Acetoacetyl-CoA (R00238, EC 2.3.1.9). Catalysed by acetyl-CoA C-acetyltransferase: LAG73_09280, LAG73_18535.
- 1-Hydroxy-2-methyl-2-butenyl 4-diphosphate => Dimethylallyl diphosphate. Dimethylallyl diphosphate + 2 Oxidized ferredoxin + H2O <=> 1-Hydroxy-2-methyl-2-butenyl 4-diphosphate + 2 Reduced ferredoxin + 2 H+ (R08210, EC 1.17.7.4). Catalysed by 4-hydroxy-3-methylbut-2-en-1-yl diphosphate reductase: ispH.
- trans,trans-Farnesyl diphosphate => di-trans,poly-cis-Undecaprenyl diphosphate. trans,trans-Farnesyl diphosphate + 8 Isopentenyl diphosphate <=> di-trans,poly-cis-Undecaprenyl diphosphate + 8 Diphosphate (R06447, EC 2.5.1.31). Catalysed by undecaprenyl diphosphate synthase: uppS (LAG73_04050).
- trans,trans-Farnesyl diphosphate => all-trans-Octaprenyl diphosphate. trans,trans-Farnesyl diphosphate + 5 Isopentenyl diphosphate <=> all-trans-Octaprenyl diphosphate + 5 Diphosphate (R09248, EC 2.5.1.90). Catalysed by octaprenyl-diphosphate synthase: LAG73_03210.
